Riboflavin biosynthesis in Amycolatopsis xylanica

Class: Cofactor biosynthesis. Proteins placed by automatic annotation (unreviewed entries).

Sub-pathway: 2-hydroxy-3-oxobutyl phosphate from D-ribulose 5-phosphate
Step 1 of 1: 3,4-dihydroxy-2-butanone-4-phosphate synthase (EC 4.1.99.12); GTP cyclohydrolase II (EC 3.5.4.25). Genes: ribBA (SAMN05421504_105311, A0A1H3JC24)
  D-ribulose 5-phosphate = (2S)-2-hydroxy-3-oxobutyl phosphate + formate + H(+) [RHEA:18457]
  GTP + 4 H2O = 2,5-diamino-6-hydroxy-4-(5-phosphoribosylamino)-pyrimidine + formate + 2 phosphate + 3 H(+) [RHEA:23704]

Sub-pathway: 5-amino-6-(D-ribitylamino)uracil from GTP
Step 1 of 4: GTP cyclohydrolase II (EC 3.5.4.25). Genes: ribA (SAMN05421504_101127, A0A1H2S864)
  GTP + 4 H2O = 2,5-diamino-6-hydroxy-4-(5-phosphoribosylamino)-pyrimidine + formate + 2 phosphate + 3 H(+) [RHEA:23704]
Step 2 of 4: diaminohydroxyphosphoribosylaminopyrimidine deaminase (EC 3.5.4.26); 5-amino-6-(5-phosphoribosylamino)uracil reductase (EC 1.1.1.193). Genes: SAMN05421504_105309 (A0A1H3J9N4)
  2,5-diamino-6-hydroxy-4-(5-phosphoribosylamino)-pyrimidine + H2O + H(+) = 5-amino-6-(5-phospho-D-ribosylamino)uracil + NH4(+) [RHEA:21868]
  5-amino-6-(5-phospho-D-ribitylamino)uracil + NADP(+) = 5-amino-6-(5-phospho-D-ribosylamino)uracil + NADPH + H(+) [RHEA:17845]

Sub-pathway: riboflavin from 2-hydroxy-3-oxobutyl phosphate and 5-amino-6-(D-ribitylamino)uracil
Step 1 of 2: 6,7-dimethyl-8-ribityllumazine synthase (EC 2.5.1.78). Genes: ribH (SAMN05421504_105312, A0A1H3JA35)
  (2S)-2-hydroxy-3-oxobutyl phosphate + 5-amino-6-(D-ribitylamino)uracil = 6,7-dimethyl-8-(1-D-ribityl)lumazine + phosphate + 2 H2O + H(+) [RHEA:26152]
